A KEGG organism pathway
Organism: Campylobacter lari RM2100 (Prokaryotes > Bacteria > Campylobacterota > Campylobacter)
Derived from the reference map by orthology, which does not show that the pathway is active here.

Interactions and regulation (reference wiring, genes placed by orthology):
  Orthophosphate is linked to the complex of pstB + pstA + pstC + pstS (relation type not given).
  Capsular polysaccharide is linked to the complex of kpsM + kpsT + kpsE (relation type not given).
  Fe3+ is linked to the complex of CLA_1523 [afuC] + CLA_1524 [afuB] + CLA_1525 [afuA] (relation type not given).
  Molybdate is linked to the complex of modC + modB + modA (relation type not given).
  Lipoprotein is linked to the complex of CLA_1092 [lolD] + lolC (relation type not given).
  L-Arginine/L-Lysine/L-Histidine is linked to the complex of cjaC + CLA_0599 [artQ] + CLA_0598 [artR] (relation type not given).
  Lipopolysaccharide is linked to the complex of CLA_0751 [lptB] + CLA_1362 [lptG] + CLA_0976 [lptF] (relation type not given).
  L-Valine/L-Leucine/L-Isoleucine is linked to the complex of livF + livG + livM + livH + livJ/livK (relation type not given).
  D-Methionine is linked to the complex of metN + metI + metQ (relation type not given).
  Phospholipid is linked to the complex of CLA_0118 [mlaF] + CLA_0117 [mlaE] + CLA_1280 [mlaC] + CLA_0119 [mlaD] (relation type not given).
  Zinc cation is linked to the complex of znuC + znuB + znuA (relation type not given).

Genes:
  modA (CLA_1282): molybdenum ABC transporter ModABC, periplasmic molybdate-binding protein [K02020]
  modB (CLA_0459): molybdenum ABC transporter ModABC, permease protein [K02018]
  modC (CLA_1284): molybdenum ABC transporter ModABC, ATP-binding protein [K02017; EC 7.3.2.5]
  CLA_1525: putative iron(III) ABC transporter, periplasmic iron-binding protein [K02012]
  CLA_1524: putative iron(III) ABC transporter, permease protein [K02011]
  CLA_1523: putative iron(III) ABC transporter, ATP-binding protein [K02010; EC 7.2.2.7]
  CLA_1280: lipid asymmetry ABC transporter MlaABCDEF, periplasmic component MlaC [K07323]
  CLA_0119: lipid asymmetry ABC transporter MlaABCDEF, periplasmic component MlaD [K02067]
  CLA_0117: lipid asymmetry ABC transporter MlaABCDEF, permease component MlaE [K02066]
  CLA_0118: lipid asymmetry ABC transporter MlaABCDEF, ATPase component MlaF [K02065]
  pstS (CLA_0801): phosphate ABC transporter, periplasmic phosphate-binding protein [K02040]
  pstC (CLA_0800): phosphate ABC transporter, permease protein [K02037]
  pstA (CLA_0799): phosphate ABC transporter, permease protein [K02038]
  pstB (CLA_0798): phosphate ABC transporter, ATP-binding protein [K02036; EC 7.3.2.1]
  cjaC (CLA_0592): amino acid ABC transporter, periplasmic arginine/lysine/histidine-binding lipoprotein [K23059]
  CLA_0599: amino acid ABC transporter, permease protein [K17077]
  CLA_0598: amino acid ABC transporter, ATP-binding protein [K23060; EC 7.4.2.1]
  livJ (CLA_1109): high-affinity branched-chain amino acid transporter, periplasmic Leu/Ile/Val-binding protein [K01999]
  livK (CLA_1110): high-affinity branched-chain amino acid transporter, periplasmic Leu/Ile/Val-binding protein [K01999]
  livH (CLA_1111): high-affinity branched-chain amino acid transporter, permease protein [K01997]
  livM (CLA_1112): high-affinity branched-chain amino acid transporter, permease protein [K01998]
  livG (CLA_1113): high-affinity branched-chain amino acid transporter, ATP-binding protein [K01995]
  livF (CLA_1114): high-affinity branched-chain amino acid transporter, ATP-binding protein [K01996]
  metQ (CLA_0641): DL-methionine ABC transporter MetINQ, substrate-binding protein [K02073]
  metI (CLA_0643): DL-methionine ABC transporter MetINQ, permease protein [K02072]
  metN (CLA_0644): DL-methionine ABC transporter MetINQ, ATP-binding protein [K02071]
  znuA (CLA_0039): zinc ABC transporter ZnuABC, periplasmic zinc-binding protein [K09815]
  znuB (CLA_0037): zinc ABC transporter ZnuABC, membrane protein [K09816]
  znuC (CLA_0038): zinc ABC transporter ZnuABC, ATP-binding protein [K09817; EC 7.2.2.20]
  kpsE (CLA_0292): capsular polysaccharide export system, inner membrane protein [K10107]
  kpsM (CLA_0290): capsular polysaccharide export system, inner membrane protein [K09688]
  kpsT (CLA_0291): capsular polysaccharide export system, ATP-binding protein [K09689; EC 7.6.2.12]
  lolC (CLA_1138): lipoprotein releasing system, transmembrane protein, LolC/E family [K09808]
  CLA_1092: ABC transporter, ATP-binding protein [K09810; EC 7.6.2.-]
  CLA_0976: putative lipooligosaccharide transport system, permease component (LptF family) [K07091]
  CLA_1362: putative lipooligosaccharide transport system, permease component (LptG family) [K11720]
  CLA_0751: putative lipooligosaccharide transport system, ATP-binding component (LptB family) [K06861; EC 7.5.2.5]
  ftsX (CLA_0613): cell division protein FtsX [K09811]
  ftsE (CLA_0612): cell division ATP-binding protein FtsE [K09812]
  msbA (CLA_0629): lipid A export ATP-binding/permease protein [K11085; EC 7.5.2.6]
  macB (CLA_0918): macrolide-specific efflux protein, ATP-binding/permease protein MacB [K05685; EC 7.6.2.-]
  CLA_1527: multidrug ABC transporter, membrane protein/ATP-binding protein [K06159]

The pathway described above: ABC transporters - Campylobacter lari RM2100
KEGG pathway cla02010
Class: Environmental Information Processing > Membrane transport
